ABC transporters - Natrialbaceae archaeon AArc-T1-2
KEGG pathway nara02010
Organism: Natrialbaceae archaeon AArc-T1-2 (Prokaryotes > Archaea > Methanobacteriota > Natrarchaeobaculum)
Derived from the reference map by orthology, which does not show that the pathway is active here.
Class: Environmental Information Processing > Membrane transport

Interactions and regulation (reference wiring, genes placed by orthology)
Orthophosphate is linked to the complex of pstB/QQ977_06125 [pstB] + pstA/QQ977_06130 [pstA] + pstC + QQ977_01775 [pstS]/QQ977_06140 [pstS] (relation type not given).
Molybdate/Tungstate is linked to the complex of QQ977_11385 [wtpB] + QQ977_11380 [wtpA] (relation type not given).
Tungstate is linked to the complex of QQ977_06155 [tupC] + QQ977_06150 [tupB] + QQ977_06145 [tupA] (relation type not given).
Fe3+ is linked to the complex of QQ977_11520 [afuC] + QQ977_00235 [afuB] + QQ977_00230 [afuA] (relation type not given).
Maltose/Maltodextrin is linked to QQ977_13650 [msmX] (relation type not given).
Betaine/Choline/L-Proline is linked to the complex of QQ977_11980 [opuA] + QQ977_11975 [opuBD]/QQ977_11985 [opuBD] + QQ977_11970 [opuC] (relation type not given).
Galactose oligosaccharide/Cyclomaltodextrin/Maltodextrin is linked to QQ977_13650 [msmX] (relation type not given).
Melibiose/Raffinose/Isomaltotriose is linked to QQ977_13650 [msmX] (relation type not given).
Mannitol/D-Sorbitol is linked to QQ977_13650 [msmX] (relation type not given).
Sucrose/Maltose/alpha,alpha-Trehalose is linked to QQ977_13650 [msmX] (relation type not given).
alpha,alpha-Trehalose/Maltose is linked to the complex of QQ977_13655 [thuG] + QQ977_13660 [thuF] + QQ977_13665 [thuE] (relation type not given).
Cellobiose is linked to QQ977_13650 [msmX] (relation type not given).
alpha-1,5-L-Arabinobiose/alpha-1,5-L-Arabinotriose/alpha-1,5-L-Arabinotetraose is linked to QQ977_13650 [msmX] (relation type not given).
Chitobiose is linked to QQ977_13650 [msmX] (relation type not given).
D-Glucose/D-Mannose is linked to QQ977_13650 [msmX] (relation type not given).
Adenosine/Inosine/Uridine is linked to QQ977_07095 [bmpA] (relation type not given).
Zinc cation is linked to the complex of QQ977_01625 [znuC]/QQ977_09540 [znuC] + QQ977_01630 [znuB]/QQ977_09535 [znuB] + QQ977_01620 [znuA]/QQ977_09545 [znuA] (relation type not given).
Biotin is linked to the complex of QQ977_02830 [bioN] + QQ977_02825 [bioM] + QQ977_02820 [bioY] (relation type not given).
Biotin is linked to QQ977_02820 [bioY] (relation type not given).

Genes
QQ977_06145: substrate-binding domain-containing protein [K05772]
QQ977_06150: ABC transporter permease [K05773]
QQ977_06155: phosphate ABC transporter ATP-binding protein [K06857; EC 7.3.2.6]
QQ977_11380: extracellular solute-binding protein [K15495]
QQ977_11385: ABC transporter permease [K15496]
QQ977_00230: extracellular solute-binding protein [K02012]
QQ977_00235: iron ABC transporter permease [K02011]
QQ977_11520: ABC transporter ATP-binding protein [K02010; EC 7.2.2.7]
QQ977_11970: glycine betaine ABC transporter substrate-binding protein [K05845]
QQ977_11975: ABC transporter permease [K05846]
QQ977_11985: ABC transporter permease [K05846]
QQ977_11980: ABC transporter ATP-binding protein [K05847; EC 7.6.2.9]
QQ977_13650: ABC transporter ATP-binding protein [K10112; EC 7.5.2.-]
QQ977_13665: extracellular solute-binding protein [K10236]
QQ977_13660: sugar ABC transporter permease [K10237]
QQ977_13655: carbohydrate ABC transporter permease [K10238]
QQ977_07095: BMP family ABC transporter substrate-binding protein [K07335]
QQ977_01775: PstS family phosphate ABC transporter substrate-binding protein [K02040]
QQ977_06140: substrate-binding domain-containing protein [K02040]
pstC (QQ977_01780): phosphate ABC transporter permease subunit PstC [K02037]
pstC (QQ977_06135): phosphate ABC transporter permease subunit PstC [K02037]
pstA (QQ977_01785): phosphate ABC transporter permease PstA [K02038]
QQ977_06130: ABC transporter permease subunit [K02038]
pstB (QQ977_01790): phosphate ABC transporter ATP-binding protein PstB [K02036; EC 7.3.2.1]
QQ977_06125: phosphate ABC transporter ATP-binding protein [K02036; EC 7.3.2.1]
QQ977_01620: metal ABC transporter substrate-binding protein [K09815]
QQ977_09545: zinc ABC transporter substrate-binding protein [K09815]
QQ977_01630: metal ABC transporter permease [K09816]
QQ977_09535: metal ABC transporter permease [K09816]
QQ977_01625: metal ABC transporter ATP-binding protein [K09817; EC 7.2.2.20]
QQ977_09540: metal ABC transporter ATP-binding protein [K09817; EC 7.2.2.20]
QQ977_02820: biotin transporter BioY [K03523]
QQ977_02830: energy-coupling factor transporter transmembrane protein EcfT [K16783]
QQ977_02825: ABC transporter ATP-binding protein [K16784; EC 7.6.2.-]
QQ977_00560: ABC transporter permease subunit [K19341]
QQ977_00545: NosD domain-containing protein [K07218]
QQ977_00550: NosD domain-containing protein [K07218]
QQ977_00555: ABC transporter ATP-binding protein [K19340]
